# Cellular respiration > pyruvate oxidation > mitochondrial pyruvate dehydrogenase complex > component E1 heterodimer

Organism: Allium sativum
Source: MapMan bin assignment (PLAZA 5.0)

Cellular respiration > pyruvate oxidation > mitochondrial pyruvate dehydrogenase complex > component E1 heterodimer > subunit alpha (3):
Asa0G05466 Asa3G00052 Asa7G06500

Cellular respiration > pyruvate oxidation > mitochondrial pyruvate dehydrogenase complex > component E1 heterodimer > subunit beta (4):
- Asa0G01803
- Asa6G04452
- Asa2G03735
- Asa6G00898

Identifier: 2.2.1.1
Parent bin: Cellular respiration > pyruvate oxidation > mitochondrial pyruvate dehydrogenase complex
Child terms with annotated genes: Cellular respiration > pyruvate oxidation > mitochondrial pyruvate dehydrogenase complex > component E1 heterodimer > subunit alpha (3); Cellular respiration > pyruvate oxidation > mitochondrial pyruvate dehydrogenase complex > component E1 heterodimer > subunit beta (4)
